Pathway: Streptomycin biosynthesis - Labrenzia sp. THAF35
KEGG pathway labt00521
Organism: Labrenzia sp. THAF35 (Prokaryotes > Bacteria > Alphaproteobacteria > Labrenzia)
The steps and any description are KEGG's general ones. This genome's genes are matched to them by orthology.
Class: Metabolism > Biosynthesis of other secondary metabolites

Streptomycin is an aminocyclitol-aminoglycoside antibiotic produced by Streptomyces griseus. Streptomycin consists of aminocyclitol (streptidine), 6-deoxyhexose (streptose), and N-methyl-L-glucosamine moieties, which are formed by independent biosynthetic pathways. All of the moieties are derived from D-glucose. The streptidine moiety is synthesized via myo-inositol, which is then oxidized at C-1 and transaminated to give scyllo-inosamine. After phosphorylation, the compound is transamidinated by arginine. The same procedure is repeated at the C-3 position. The streptose moiety is made from D-glucose via a dTDP-glucose pathway. The exact biosynthetic route for the N-methyl-L-glucosamine moiety is unknown, though the biosynthetic gene cluster have been proposed.

## dTDP-L-Rha biosynthesis, Glc-1P => dTDP-L-Rha (module M00793, complete in this genome)
Step 1: D-Glucose 1-phosphate => dTDP-glucose. dTTP + D-Glucose 1-phosphate <=> Diphosphate + dTDP-glucose (R02328, EC 2.7.7.24). Catalysed by glucose-1-phosphate thymidylyltransferase: rmlA1 (FIU93_12485), rmlA2 (FIU93_24535).
Step 2: dTDP-glucose => dTDP-4-oxo-6-deoxy-D-glucose. dTDP-glucose <=> dTDP-4-oxo-6-deoxy-D-glucose + H2O (R06513, EC 4.2.1.46). Catalysed by dTDP-glucose 4,6-dehydratase: rffG2 (FIU93_13420), rffG3 (FIU93_24545).
Step 3: dTDP-4-oxo-6-deoxy-D-glucose <=> dTDP-4-dehydro-beta-L-rhamnose (R06514, EC 5.1.3.13). Catalysed by dTDP-4-dehydrorhamnose 3,5-epimerase: rmlC1 (FIU93_15770), rmlC2 (FIU93_24550).
Step 4: dTDP-4-dehydro-beta-L-rhamnose => dTDP-L-rhamnose. dTDP-L-rhamnose + NADP+ <=> dTDP-4-dehydro-beta-L-rhamnose + NADPH + H+ (R02777, EC 1.1.1.133). Catalysed by dTDP-4-dehydrorhamnose reductase: rmlD (FIU93_24540).

## Further reactions
- D-Glucose 1-phosphate <=> D-Glucose 6-phosphate (R08639, EC 5.4.2.2). Catalysed by phosphomannomutase / phosphoglucomutase: algC (FIU93_02255).
- 1D-myo-Inositol 3-phosphate => myo-Inositol. 1D-myo-Inositol 3-phosphate + H2O <=> myo-Inositol + Orthophosphate (R01187, EC 3.1.3.25). Catalysed by myo-inositol-1(or 4)-monophosphatase: suhB1 (FIU93_00785), suhB2 (FIU93_08785), suhB3 (FIU93_10375), suhB4 (FIU93_23955).
- myo-Inositol => 2,4,6/3,5-Pentahydroxycyclohexanone. myo-Inositol + NAD+ <=> 2,4,6/3,5-Pentahydroxycyclohexanone + NADH + H+ (R01183, EC 1.1.1.18). Catalysed by myo-inositol 2-dehydrogenase / D-chiro-inositol 1-dehydrogenase: idhA1 (FIU93_11065).
- D-Glucose => D-Glucose 6-phosphate. ATP + D-Glucose <=> ADP + D-Glucose 6-phosphate (R00299, EC 2.7.1.2). Catalysed by glucokinase: glk1 (FIU93_02355), glk2 (FIU93_04870).

## Compounds on the reference map, across all species
D-Glucose; D-Glucose 6-phosphate; D-Glucose 1-phosphate; myo-Inositol; Streptomycin; dTDP-4-dehydro-beta-L-rhamnose; 2,4,6/3,5-Pentahydroxycyclohexanone; dTDP-glucose; Streptidine 6-phosphate; Streptomycin 6-phosphate; 1-Amino-1-deoxy-scyllo-inositol; Dihydrostreptomycin 6-phosphate; 1-Amino-1-deoxy-scyllo-inositol 4-phosphate; 1-Guanidino-1-deoxy-scyllo-inositol 4-phosphate; 1D-1-Guanidino-3-amino-1,3-dideoxy-scyllo-inositol; dTDP-L-rhamnose; dTDP-L-dihydrostreptose; 1D-myo-Inositol 3-phosphate; 1-Guanidino-1-deoxy-scyllo-inositol; 1D-1-Guanidino-1-deoxy-3-dehydro-scyllo-inositol; O-(1->4)-alpha-L-Dihydrostreptosyl-streptidine 6-phosphate; NDP-N-methyl-L-glucosamine; N1-Amidinostreptamine 6-phosphate; dTDP-4-oxo-6-deoxy-D-glucose

## Modules complete in this genome
- dTDP-L-Rha biosynthesis, Glc-1P => dTDP-L-Rha (M00793)

## Related pathways
- Polyketide sugar unit biosynthesis
